Phosphatidylethanolamine biosynthesis in Streptomyces xiamenensis

Class: Phospholipid metabolism. Proteins placed by automatic annotation (unreviewed entries).

Sub-pathway: phosphatidylethanolamine from CDP-diacylglycerol
Step 2 of 2: phosphatidylserine decarboxylase (EC 4.1.1.65). Genes: psd (SXIM_47940, A0A0F7G0K4)
  a 1,2-diacyl-sn-glycero-3-phospho-L-serine + H(+) = a 1,2-diacyl-sn-glycero-3-phosphoethanolamine + CO2 [RHEA:20828]
